Glyoxylate cycle in Mycobacterium cookii

Class: Carbohydrate metabolism. Proteins placed by automatic annotation (unreviewed entries).

Sub-pathway: (S)-malate from isocitrate
Step 2 of 2: malate synthase (EC 2.3.3.9). Genes: glcB (MCOO_08990, A0A7I7KSX7)
  glyoxylate + acetyl-CoA + H2O = (S)-malate + CoA + H(+) [RHEA:18181]
